# beta-Lactam resistance - Sphingobacterium psychroaquaticum
KEGG pathway spsc01501
Organism: Sphingobacterium psychroaquaticum (Prokaryotes > Bacteria > Bacteroidota > Sphingobacterium)
Projected from a reference pathway through KEGG orthologs, so not all of it need apply to this organism.
Class: Human Diseases > Drug resistance: antimicrobial

The beta-lactam antibiotics are the most widely used group of antibiotics, which exert their effect by interfering with the structural crosslinking of peptidoglycans in bacterial cell walls. Over the past decades, a rapid increase in the number of beta-lactam-resistant clinical isolates is observed. Bacterial resistance to beta-lactam antibiotics can be achieved by any of the following strategies: producing inactivating enzymes called beta-lactamases, altering the beta-lactam targets of penicillin-binding proteins (PBPs), reducing transport of beta-lactams into the periplasmic space via changes in porins, and using the mechanisms for exclusion of beta-lactams by way of efflux pumps. Resistance may result from intrinsic properties of organisms, through gene mutations, and through plasmid- and transposon-specified genes.

Interactions and regulation (reference wiring, genes placed by orthology):
- E2P86_17045 [nagZ] indirectly inhibits E2P86_05035 [blaI]/E2P86_00120 [blaI].
- E2P86_05035 [blaI]/E2P86_00120 [blaI] represses expression of E2P86_03215 [penP].
- E2P86_03215 [penP] inhibits beta-Lactam antibiotics.
- beta-Lactam antibiotics inhibits E2P86_10260 [mrcA]/E2P86_14795 [mrcA], mrdA, E2P86_03255 [ftsI] and the complex of E2P86_15235 [acrB] + E2P86_15240 [acrA] group (E2P86_15240 [acrA], E2P86_07080 [acrA], E2P86_11415 [acrA], E2P86_06095 [acrA], E2P86_04425 [acrA], E2P86_06885 [acrA], E2P86_09705 [acrA]) + E2P86_13665 [tolC] group (E2P86_13665 [tolC], E2P86_06665 [tolC], E2P86_02670 [tolC], E2P86_12920 [tolC], E2P86_06880 [tolC], E2P86_09695 [tolC], E2P86_06100 [tolC], E2P86_13420 [tolC], E2P86_15230 [tolC], E2P86_04435 [oprM], E2P86_07090 [oprM], E2P86_11425 [oprM]).
- beta-Lactam antibiotics indirectly activates E2P86_17165 [ampG].
- beta-Lactam antibiotics activates E2P86_00115 [blaR1]/E2P86_05040 [blaR1].
- E2P86_00115 [blaR1]/E2P86_05040 [blaR1] inhibits E2P86_05035 [blaI]/E2P86_00120 [blaI].
- E2P86_17165 [ampG] indirectly activates E2P86_17045 [nagZ].
- bla inhibits beta-Lactam antibiotics.

Genes:
- E2P86_17165: MFS transporter [K08218]
- E2P86_17045: glycoside hydrolase family 3 [K01207; EC 3.2.1.52]
- E2P86_00115: hypothetical protein [K02172]
- E2P86_05040: hypothetical protein [K02172]
- E2P86_05035: BlaI/MecI/CopY family transcriptional regulator [K02171]
- E2P86_00120: BlaI/MecI/CopY family transcriptional regulator [K02171]
- E2P86_03215: serine hydrolase [K17836; EC 3.5.2.6]
- E2P86_15240: efflux RND transporter periplasmic adaptor subunit [K03585]
- E2P86_07080: efflux RND transporter periplasmic adaptor subunit [K03585]
- E2P86_11415: efflux RND transporter periplasmic adaptor subunit [K03585]
- E2P86_06095: efflux RND transporter periplasmic adaptor subunit [K03585]
- E2P86_04425: efflux RND transporter periplasmic adaptor subunit [K03585]
- E2P86_06885: efflux RND transporter periplasmic adaptor subunit [K03585]
- E2P86_09705: efflux RND transporter periplasmic adaptor subunit [K03585]
- E2P86_15235: efflux RND transporter permease subunit [K18138]
- E2P86_04435: TolC family protein [K18139]
- E2P86_07090: efflux transporter outer membrane subunit [K18139]
- E2P86_11425: efflux transporter outer membrane subunit [K18139]
- E2P86_13665: TolC family protein [K12340]
- E2P86_06665: TolC family protein [K12340]
- E2P86_02670: TolC family protein [K12340]
- E2P86_12920: TolC family protein [K12340]
- E2P86_06880: TolC family protein [K12340]
- E2P86_09695: TolC family protein [K12340]
- E2P86_06100: TolC family protein [K12340]
- E2P86_13420: TolC family protein [K12340]
- E2P86_15230: TolC family protein [K12340]
- E2P86_10260: penicillin-binding protein [K05366; EC 2.4.99.28, 3.4.16.4]
- E2P86_14795: penicillin-binding protein [K05366; EC 2.4.99.28, 3.4.16.4]
- mrdA (E2P86_14335): penicillin-binding protein 2 [K05515; EC 3.4.16.4]
- E2P86_03255: PASTA domain-containing protein [K03587; EC 3.4.16.4]
- bla (E2P86_13065): BlaB/IND/MUS family subclass B1 metallo-beta-lactamase [K17837; EC 3.5.2.6]

Modules complete in this genome:
- beta-Lactam resistance, Bla system (M00627)
